# Nitrotoluene degradation - Desulfofarcimen acetoxidans
KEGG pathway dae00633
Organism: Desulfofarcimen acetoxidans (Prokaryotes > Bacteria > Clostridia > Desulfofarcimen)
Projected from a reference pathway through KEGG orthologs, so not all of it need apply to this organism.
Class: Metabolism > Xenobiotics biodegradation and metabolism

[Reactions]
  2,4-Diamino-6-nitrotoluene <=> 2,4-Diamino-6-hydroxylaminotoluene (R08034, EC 1.2.7.4). Catalysed by anaerobic carbon-monoxide dehydrogenase iron sulfur subunit: Dtox_2328, Dtox_2934; anaerobic carbon-monoxide dehydrogenase catalytic subunit: Dtox_1270, Dtox_2327, Dtox_2933, Dtox_3780.
  2,4-Diamino-6-hydroxylaminotoluene <=> 2,4,6-Triaminotoluene (R08035, EC 1.8.1.22). Catalysed by dissimilatory sulfite reductase alpha subunit: Dtox_0079; dissimilatory sulfite reductase beta subunit: Dtox_0080.

[Compounds on the reference map, across all species]
4-Cresol; (S)-Methylmalonate semialdehyde; 2,4-Dinitrotoluene; 2,4-Diaminotoluene; Trinitrotoluene; 4-Hydroxylamino-2,6-dinitrotoluene; 2-Hydroxylamino-4,6-dinitrotoluene; 4-Amino-2,6-dinitrotoluene; 2-Amino-4,6-dinitrotoluene; 2,4-Diamino-6-nitrotoluene; 2,6-Diamino-4-nitrotoluene; 2-Amino-4-nitrotoluene; 2,4-Diamino-6-hydroxylaminotoluene; 2,4,6-Triaminotoluene; 2,4,6-Trihydroxytoluene; 2,4-Dihydroxylamino-6-nitrotoluene; 4-Amino-2-hydroxylamino-6-nitrotoluene; 4,4',6,6'-Tetranitro-2,2'-azoxytoluene; 2,4',6,6'-Tetranitro-2',4-azoxytoluene; 2,2',6,6'-Tetranitro-4,4'-azoxytoluene; 2-Amino-5-hydroxyl-4-hydroxylamino-6-nitrotoluene; 4-Acetamido-2-amino-6-nitrotoluene; 4-Methyl-5-nitrocatechol; 2-Hydroxy-5-methylquinone; 2,4,5-Trihydroxytoluene; cis,cis-2,4-Dihydroxy-5-methyl-6-oxo-2,4-hexadienoate; 4-Amino-2-nitrotoluene

[Related pathways]
  Valine, leucine and isoleucine degradation
